Organism: Vanilla planifolia
Source: MapMan bin assignment (PLAZA 5.0)

Genes assigned to this bin (1):
- HPP92_019800

MapMan bin: Cell cycle organisation > DNA replication > initiation > MCM8-9 auxiliary complex > component MCM8
Identifier: 13.2.2.2.1
Parent bin: Cell cycle organisation > DNA replication > initiation > MCM8-9 auxiliary complex
